Organism: Sphingobacterium paucimobilis HER1398. Proteins placed by automatic annotation (unreviewed entries).

Member: UDP-glucose 4-epimerase (EC 5.1.3.2). Genes: M472_06460 (U2HSY7)
  UDP-alpha-D-glucose = UDP-alpha-D-galactose [RHEA:22168]

Pathway: galactose metabolism (carbohydrate metabolism) in Sphingobacterium paucimobilis HER1398.
